Pathway: Sphingolipid metabolism - Amygdalobacter indicium
KEGG pathway aim00600
Organism: Amygdalobacter indicium (Prokaryotes > Bacteria > Clostridia > Amygdalobacter)
The steps and any description are KEGG's general ones. This genome's genes are matched to them by orthology.
Only part of this genome's gene assignments is listed here.
Class: Metabolism > Lipid metabolism

Reactions
Digalactosylceramide => Galactosylceramide. Digalactosylceramide + H2O <=> Galactosylceramide + D-Galactose (R04019, EC 3.2.1.22). Catalysed by alpha-galactosidase: PYS61_01015.
GM4 => Galactosylceramide. Galactosylceramide + N-Acetylneuraminate <=> GM4 + H2O (R04018, EC 3.2.1.18). Catalysed by sialidase-1: PYS61_04530.
alpha-D-Galactosyl-(1->4)-beta-D-galactosyl-(1->4)-beta-D-glucosyl-(1<->1)-ceramide => Lactosylceramide. alpha-D-Galactosyl-(1->4)-beta-D-galactosyl-(1->4)-beta-D-glucosyl-(1<->1)-ceramide + H2O <=> D-Galactose + Lactosylceramide (R03618, EC 3.2.1.22). Catalysed by alpha-galactosidase: PYS61_01015.
GM3 => Lactosylceramide. Lactosylceramide + N-Acetylneuraminate <=> GM3 + H2O (R03491, EC 3.2.1.18). Catalysed by sialidase-1: PYS61_04530.
